One subsystem of EMBL GEMs Enteractinococcus helveticum UASWS1574, a genome-scale metabolic model of Enteractinococcus helveticum UASWS1574: 51 reactions and 17 genes.
The model file names no subsystems; reactions are grouped by the subsystem or pathway that their identifiers have in BiGG, VMH, KEGG or MetaCyc, so a group may be only a fragment of its pathway.

1. Acetyl-CoA acyltransferase (hexadecanoyl-CoA), (r)
   3-Oxooctadecanoyl-CoA + Coenzyme A <=> Acetyl-CoA + Palmitoyl-CoA (n-C16:0CoA)  (cytosol)
   Genes: WP_043058272.1

2. Acetyl-CoA C-acetyltransferase, EC 2.3.1.9
   2 Acetyl-CoA <=> Acetoacetyl-CoA + Coenzyme A  (cytosol)
   Genes: WP_043055850.1 or WP_043056839.1 or WP_043058272.1 or WP_082911633.1 or WP_082911820.1

3. 3-hydroxyacyl-CoA dehydrogenase (acetoacetyl-CoA), EC 1.1.1.35
   Acetoacetyl-CoA + H+ + Nicotinamide adenine dinucleotide - reduced <=> (S)-3-Hydroxybutanoyl-CoA + Nicotinamide adenine dinucleotide  (cytosol)
   Genes: WP_043055849.1 or WP_043057444.1

4. 3-hydroxyacyl-CoA dehydratase (3-hydroxybutanoyl-CoA), EC 4.2.1.55
   (S)-3-Hydroxybutanoyl-CoA <=> Crotonoyl-CoA + H2O  (cytosol)
   Genes: WP_043056121.1 or WP_043056835.1 or WP_043058443.1

5. Acyl-CoA dehydrogenase (butanoyl-CoA), EC 1.3.99.3
   Butanoyl-CoA + Flavin adenine dinucleotide oxidized <=> Crotonoyl-CoA + Flavin adenine dinucleotide reduced  (cytosol)
   Genes: WP_043056883.1

6. 3-hydroxyacyl-CoA dehydrogenase (acetoacetyl-CoA), EC 1.1.1.35
   (S)-3-Hydroxybutanoyl-CoA + Nicotinamide adenine dinucleotide => Acetoacetyl-CoA + H+ + Nicotinamide adenine dinucleotide - reduced  (cytosol)
   Genes: WP_043056838.1

7. 3-ketoacyl-CoA thiolase, EC 2.3.1.9
   Acetoacetyl-CoA + Coenzyme A => 2 Acetyl-CoA  (cytosol)
   Genes: WP_043058272.1

8. Acetyl-CoA C-acyltransferase (butanoyl-CoA) (r), EC 2.3.1.9
   Acetyl-CoA + Butanoyl-CoA <=> 3-Oxohexanoyl-CoA + Coenzyme A  (cytosol)
   Genes: WP_043058272.1 or WP_082911633.1

9. 3-hydroxyacyl-CoA dehydrogenase (3-oxohexanoyl-CoA), EC 1.1.1.35
   3-Oxohexanoyl-CoA + H+ + Nicotinamide adenine dinucleotide - reduced <=> (S)-3-Hydroxyhexanoyl-CoA + Nicotinamide adenine dinucleotide  (cytosol)
   Genes: WP_043055849.1 or WP_043057444.1

10. 3-hydroxyacyl-CoA dehydratase (3-hydroxyhexanoyl-CoA), EC 4.2.1.74
   (S)-3-Hydroxyhexanoyl-CoA <=> H2O + Trans-Hex-2-enoyl-CoA  (cytosol)
   Genes: WP_043055851.1 or WP_043056121.1 or WP_043056835.1 or WP_043058443.1

11. Acyl-CoA dehydrogenase (hexanoyl-CoA), EC 1.3.99.3
   Flavin adenine dinucleotide oxidized + Hexanoyl-CoA (n-C6:0CoA) <=> Flavin adenine dinucleotide reduced + Trans-Hex-2-enoyl-CoA  (cytosol)
   Genes: WP_043056883.1

12. 3-hydroxyacyl-CoA dehydrogenase (3-oxohexanoyl-CoA), EC 1.1.1.35
   (S)-3-Hydroxyhexanoyl-CoA + Nicotinamide adenine dinucleotide => 3-Oxohexanoyl-CoA + H+ + Nicotinamide adenine dinucleotide - reduced  (cytosol)
   Genes: WP_043056838.1

13. Acetyl-CoA C-acyltransferase (hexanoyl-CoA) (r), EC 2.3.1.9
   Acetyl-CoA + Hexanoyl-CoA (n-C6:0CoA) <=> 3-Oxooctanoyl-CoA + Coenzyme A  (cytosol)
   Genes: WP_043058272.1 or WP_082911633.1

14. 3-hydroxyacyl-CoA dehydrogenase (3-oxooctanoyl-CoA), EC 1.1.1.35
   3-Oxooctanoyl-CoA + H+ + Nicotinamide adenine dinucleotide - reduced <=> (S)-3-Hydroxyoctanoyl-CoA + Nicotinamide adenine dinucleotide  (cytosol)
   Genes: WP_043055849.1 or WP_043057444.1

15. 3-hydroxyacyl-CoA dehydratase (3-hydroxyoctanoyl-CoA), EC 4.2.1.74
   (S)-3-Hydroxyoctanoyl-CoA <=> H2O + Trans-Oct-2-enoyl-CoA  (cytosol)
   Genes: WP_043055851.1 or WP_043056121.1 or WP_043056835.1 or WP_043058443.1

16. Acyl-CoA dehydrogenase (octanoyl-CoA), EC 1.3.99.3
   Flavin adenine dinucleotide oxidized + Octanoyl-CoA (n-C8:0CoA) <=> Flavin adenine dinucleotide reduced + Trans-Oct-2-enoyl-CoA  (cytosol)
   Genes: WP_043056883.1

17. 3-hydroxyacyl-CoA dehydrogenase (3-oxooctanoyl-CoA), EC 1.1.1.35
   (S)-3-Hydroxyoctanoyl-CoA + Nicotinamide adenine dinucleotide => 3-Oxooctanoyl-CoA + H+ + Nicotinamide adenine dinucleotide - reduced  (cytosol)
   Genes: WP_043056838.1

18. Acetyl-CoA C-acyltransferase (octanoyl-CoA) (r), EC 2.3.1.9
   Acetyl-CoA + Octanoyl-CoA (n-C8:0CoA) <=> 3-Oxodecanoyl-CoA + Coenzyme A  (cytosol)
   Genes: WP_043058272.1 or WP_082911633.1

19. 3-hydroxyacyl-CoA dehydrogenase (3-oxodecanoyl-CoA), EC 1.1.1.35
   3-Oxodecanoyl-CoA + H+ + Nicotinamide adenine dinucleotide - reduced <=> (S)-3-Hydroxydecanoyl-CoA + Nicotinamide adenine dinucleotide  (cytosol)
   Genes: WP_043055849.1 or WP_043057444.1

20. 3-hydroxyacyl-CoA dehydratase (3-hydroxydecanoyl-CoA), EC 4.2.1.74
   (S)-3-Hydroxydecanoyl-CoA <=> Trans-Dec-2-enoyl-CoA + H2O  (cytosol)
   Genes: WP_043055851.1 or WP_043056121.1 or WP_043056835.1 or WP_043058443.1

21. Acyl-CoA dehydrogenase (decanoyl-CoA), EC 1.3.99.3
   Decanoyl-CoA (n-C10:0CoA) + Flavin adenine dinucleotide oxidized <=> Trans-Dec-2-enoyl-CoA + Flavin adenine dinucleotide reduced  (cytosol)
   Genes: WP_043056883.1

22. 3-hydroxyacyl-CoA dehydrogenase (3-oxodecanoyl-CoA), EC 1.1.1.35
   (S)-3-Hydroxydecanoyl-CoA + Nicotinamide adenine dinucleotide => 3-Oxodecanoyl-CoA + H+ + Nicotinamide adenine dinucleotide - reduced  (cytosol)
   Genes: WP_043056838.1

23. Acetyl-CoA C-acyltransferase (dodecanoyl-CoA) (r), EC 2.3.1.9
   Acetyl-CoA + Dodecanoyl-CoA (n-C12:0CoA) <=> 3-Oxotetradecanoyl-CoA + Coenzyme A  (cytosol)
   Genes: WP_043058272.1 or WP_082911633.1

24. 3-hydroxyacyl-CoA dehydrogenase (3-oxotetradecanoyl-CoA), EC 1.1.1.35
   3-Oxotetradecanoyl-CoA + H+ + Nicotinamide adenine dinucleotide - reduced <=> (S)-3-Hydroxytetradecanoyl-CoA + Nicotinamide adenine dinucleotide  (cytosol)
   Genes: WP_043055849.1 or WP_043057444.1

25. 3-hydroxyacyl-CoA dehydratase (3-hydroxytetradecanoyl-CoA), EC 4.2.1.74
   (S)-3-Hydroxytetradecanoyl-CoA <=> H2O + Trans-Tetradec-2-enoyl-CoA  (cytosol)
   Genes: WP_043055851.1 or WP_043056121.1 or WP_043056835.1 or WP_043058443.1

26. Acyl-CoA dehydrogenase (tetradecanoyl-CoA), EC 1.3.99.3
   Flavin adenine dinucleotide oxidized + Tetradecanoyl-CoA (n-C14:0CoA) <=> Flavin adenine dinucleotide reduced + Trans-Tetradec-2-enoyl-CoA  (cytosol)
   Genes: WP_043056883.1

27. 3-cis-2-trans-enoyl-CoA isomerase, EC 5.3.3.8
   Tetradecenoyl-CoA (n-C14:1CoA) <=> Trans-Tetradec-2-enoyl-CoA  (cytosol)
   Genes: WP_043056121.1 or WP_043058443.1

28. 3-hydroxyacyl-CoA dehydrogenase (3-oxotetradecanoyl-CoA), EC 1.1.1.35
   (S)-3-Hydroxytetradecanoyl-CoA + Nicotinamide adenine dinucleotide => 3-Oxotetradecanoyl-CoA + H+ + Nicotinamide adenine dinucleotide - reduced  (cytosol)
   Genes: WP_043056838.1

29. Acetyl-CoA C-acyltransferase (tetradecanoyl-CoA) (r), EC 2.3.1.9
   Acetyl-CoA + Tetradecanoyl-CoA (n-C14:0CoA) <=> 3-Oxohexadecanoyl-CoA + Coenzyme A  (cytosol)
   Genes: WP_043058272.1 or WP_082911633.1

30. 3-hydroxyacyl-CoA dehydrogenase (3-oxohexadecanoyl-CoA), EC 1.1.1.35
   3-Oxohexadecanoyl-CoA + H+ + Nicotinamide adenine dinucleotide - reduced <=> (S)-3-Hydroxyhexadecanoyl-CoA + Nicotinamide adenine dinucleotide  (cytosol)
   Genes: WP_043055849.1 or WP_043057444.1

31. 3-hydroxyacyl-CoA dehydratase (3-hydroxyhexadecanoyl-CoA), EC 4.2.1.74
   (S)-3-Hydroxyhexadecanoyl-CoA <=> H2O + Trans-Hexadec-2-enoyl-CoA  (cytosol)
   Genes: WP_043055851.1 or WP_043056121.1 or WP_043056835.1 or WP_043058443.1

32. Acyl-CoA dehydrogenase (hexadecanoyl-CoA), EC 1.3.99.3
   Flavin adenine dinucleotide oxidized + Palmitoyl-CoA (n-C16:0CoA) <=> Flavin adenine dinucleotide reduced + Trans-Hexadec-2-enoyl-CoA  (cytosol)
   Genes: WP_043056883.1

33. 3-cis-2-trans-enoyl-CoA isomerase, EC 5.3.3.8
   Hexadecenoyl-CoA (n-C16:1CoA) <=> Trans-Hexadec-2-enoyl-CoA  (cytosol)
   Genes: WP_043056121.1 or WP_043058443.1

34. 3-hydroxyacyl-CoA dehydrogenase (3-oxohexadecanoyl-CoA), EC 1.1.1.35
   (S)-3-Hydroxyhexadecanoyl-CoA + Nicotinamide adenine dinucleotide => 3-Oxohexadecanoyl-CoA + H+ + Nicotinamide adenine dinucleotide - reduced  (cytosol)
   Genes: WP_043056838.1

35. Acetyl-CoA carboxylase, EC 6.4.1.2
   Acetyl-CoA + ATP + Bicarbonate => ADP + H+ + Malonyl-CoA + Phosphate  (cytosol)

36. Malonyl-CoA-ACP transacylase, EC 2.3.1.86
   Acyl carrier protein + Malonyl-CoA <=> Coenzyme A + Malonyl-[acyl-carrier protein]  (cytosol)
   Genes: WP_043055464.1

37. Fatty acid biosynthesis (n-C12:0)
   Acetoacetyl-ACP + 14 H+ + 4 Malonyl-[acyl-carrier protein] + 10 Nicotinamide adenine dinucleotide phosphate - reduced => 4 Acyl carrier protein + 4 CO2 + Dodecanoyl-ACP (n-C12:0ACP) + 5 H2O + 10 Nicotinamide adenine dinucleotide phosphate  (cytosol)

38. Acetyl-CoA ACP transacylase, EC 2.3.1.86
   Acyl carrier protein + Acetyl-CoA <=> Acetyl-ACP + Coenzyme A  (cytosol)
   Genes: WP_043055467.1

39. Beta-ketoacyl-ACP synthase, EC 2.3.1.86
   Acetyl-ACP + H+ + Malonyl-[acyl-carrier protein] => Acyl carrier protein + Acetoacetyl-ACP + CO2  (cytosol)
   Genes: WP_043055467.1 or WP_043058004.1

40. 3-hydroxy-myristoyl-ACP synthesis
   Dodecanoyl-ACP (n-C12:0ACP) + 2 H+ + Malonyl-[acyl-carrier protein] + Nicotinamide adenine dinucleotide phosphate - reduced => (R)-3-Hydroxytetradecanoyl-[acyl-carrier protein] + Acyl carrier protein + CO2 + Nicotinamide adenine dinucleotide phosphate  (cytosol)
   Genes: WP_043055467.1 and WP_043058271.1

41. Beta-ketoacyl-ACP synthase (2), EC 2.3.1.180
   Acetyl-CoA + H+ + Malonyl-[acyl-carrier protein] => Acetoacetyl-ACP + CO2 + Coenzyme A  (cytosol)
   Genes: WP_043055467.1

42. Malonyl-ACP decarboxylase, EC 4.1.1.87
   H+ + Malonyl-[acyl-carrier protein] => Acetyl-ACP + CO2  (cytosol)
   Genes: WP_043055467.1

43. Acyl-CoA dehydrogenase (dodecanoyl-CoA), EC 1.3.99.3
   Dodecanoyl-CoA (n-C12:0CoA) + Flavin adenine dinucleotide oxidized => Trans-Dodec-2-enoyl-CoA + Flavin adenine dinucleotide reduced  (cytosol)
   Genes: WP_043056883.1

44. 3-hydroxyacyl-CoA dehydratase (3-hydroxydodecanoyl-CoA), EC 4.2.1.74
   (S)-3-Hydroxydodecanoyl-CoA <=> Trans-Dodec-2-enoyl-CoA + H2O  (cytosol)
   Genes: WP_043056121.1 or WP_043056835.1 or WP_043058443.1

45. Acyl-CoA dehydrogenase (octadecanoyl-CoA)
   Flavin adenine dinucleotide oxidized + Stearoyl-CoA (n-C18:0CoA) <=> Flavin adenine dinucleotide reduced + Trans-Octadec-2-enoyl-CoA  (cytosol)
   Genes: WP_043056883.1

46. 3-cis-2-trans-enoyl-CoA isomerase, EC 5.3.3.8
   Octadecenoyl-CoA (n-C18:1CoA) <=> Trans-Octadec-2-enoyl-CoA  (cytosol)
   Genes: WP_043056121.1 or WP_043058443.1

47. 3-hydroxyacyl-CoA dehydratase (3-hydroxyoctadecanoyl-CoA), EC 4.2.1.134
   (S)-3-Hydroxyoctadecanoyl-CoA <=> H2O + Trans-Octadec-2-enoyl-CoA  (cytosol)
   Genes: WP_043056121.1 or WP_043058443.1

48. 3-hydroxyacyl-CoA dehydrogenase (3-oxooctadecanoyl-CoA), peroxisomal, EC 1.1.1.35
   3-Oxooctadecanoyl-CoA + H+ + Nicotinamide adenine dinucleotide - reduced <=> (S)-3-Hydroxyoctadecanoyl-CoA + Nicotinamide adenine dinucleotide  (cytosol)
   Genes: WP_043055849.1 or WP_043057444.1

49. Acetyl-CoA C-acyltransferase (decanoyl-CoA) (r), EC 2.3.1.9
   3-Oxododecanoyl-CoA + Coenzyme A => Acetyl-CoA + Decanoyl-CoA (n-C10:0CoA)  (cytosol)
   Genes: WP_043058272.1 or WP_082911633.1

50. 3-hydroxyacyl-CoA dehydrogenase (3-oxododecanoyl-CoA), EC 1.1.1.35
   3-Oxododecanoyl-CoA + H+ + Nicotinamide adenine dinucleotide - reduced <=> (S)-3-Hydroxydodecanoyl-CoA + Nicotinamide adenine dinucleotide  (cytosol)
   Genes: WP_043055849.1 or WP_043057444.1

51. 3-hydroxyacyl-CoA dehydrogenase (3-oxododecanoyl-CoA), EC 1.1.1.35
   (S)-3-Hydroxydodecanoyl-CoA + Nicotinamide adenine dinucleotide => 3-Oxododecanoyl-CoA + H+ + Nicotinamide adenine dinucleotide - reduced  (cytosol)
   Genes: WP_043056838.1

Subsystem: Membrane Lipid Metabolism